Transport, Inner Membrane in Nocardiopsis lucentensis DSM 44048
Subsystem of EMBL GEMs Nocardiopsis lucentensis DSM 44048, a genome-scale metabolic model of Nocardiopsis lucentensis DSM 44048. It holds 128 reactions and 63 genes.
The model file names no subsystems; reactions are grouped by the subsystem or pathway that their identifiers have in BiGG, VMH, KEGG or MetaCyc, so a group may be only a fragment of its pathway.

- 1,2-Diacyl-sn-glycerol (didodecanoyl, n-C12:0) [periplasm] -> 1,2-Diacyl-sn-glycerol (didodecanoyl, n-C12:0) [cytosol]. 1,2 diacylglycerol transport via flipping (periplasm to cytoplasm, n-C12:0), no gene assigned.
- 1,2-Diacyl-sn-glycerol (ditetradecanoyl, n-C14:0) [periplasm] -> 1,2-Diacyl-sn-glycerol (ditetradecanoyl, n-C14:0) [cytosol]. 1,2 diacylglycerol transport via flipping (periplasm to cytoplasm, n-C14:0), no gene assigned.
- 1,2-Diacyl-sn-glycerol (ditetradec-7-enoyl, n-C14:1) [periplasm] -> 1,2-Diacyl-sn-glycerol (ditetradec-7-enoyl, n-C14:1) [cytosol]. 1,2 diacylglycerol transport via flipping (periplasm to cytoplasm, n-C14:1), no gene assigned.
- 1,2-Diacyl-sn-glycerol (dihexadecanoyl, n-C16:0) [periplasm] -> 1,2-Diacyl-sn-glycerol (dihexadecanoyl, n-C16:0) [cytosol]. 1,2 diacylglycerol transport via flipping (periplasm to cytoplasm, n-C16:0), no gene assigned.
- 1,2-Diacyl-sn-glycerol (dihexadec-9-enoyl, n-C16:1) [periplasm] -> 1,2-Diacyl-sn-glycerol (dihexadec-9-enoyl, n-C16:1) [cytosol]. 1,2 diacylglycerol transport via flipping (periplasm to cytoplasm, n-C16:1), no gene assigned.
- 1,2-Diacyl-sn-glycerol (dioctadecanoyl, n-C18:0) [periplasm] -> 1,2-Diacyl-sn-glycerol (dioctadecanoyl, n-C18:0) [cytosol]. 1,2 diacylglycerol transport via flipping (periplasm to cytoplasm, n-C18:0), no gene assigned.
- 1,2-Diacyl-sn-glycerol (dioctadec-11-enoyl, n-C18:1) [periplasm] -> 1,2-Diacyl-sn-glycerol (dioctadec-11-enoyl, n-C18:1) [cytosol]. 1,2 diacylglycerol transport via flipping (periplasm to cytoplasm, n-C18:1), no gene assigned.
- 2-Acyl-sn-glycero-3-phosphoethanolamine (n-C12:0) [periplasm] -> 2-Acyl-sn-glycero-3-phosphoethanolamine (n-C12:0) [cytosol]. 2-Acyl-sn-glycero-3-phosphoethanolamine (n-C12:0) transporter via facilitated diffusion (periplasm), no gene assigned.
- 2-Acyl-sn-glycero-3-phosphoethanolamine (n-C14:0) [periplasm] -> 2-Acyl-sn-glycero-3-phosphoethanolamine (n-C14:0) [cytosol]. 2-Acyl-sn-glycero-3-phosphoethanolamine (n-C14:0) transporter via facilitated diffusion (periplasm), no gene assigned.
- 2-Acyl-sn-glycero-3-phosphoethanolamine (n-C14:1) [periplasm] -> 2-Acyl-sn-glycero-3-phosphoethanolamine (n-C14:1) [cytosol]. 2-Acyl-sn-glycero-3-phosphoethanolamine (n-C14:1) transporter via facilitated diffusion (periplasm), no gene assigned.
- 2-Acyl-sn-glycero-3-phosphoethanolamine (n-C16:0) [periplasm] -> 2-Acyl-sn-glycero-3-phosphoethanolamine (n-C16:0) [cytosol]. 2-Acyl-sn-glycero-3-phosphoethanolamine (n-C16:0) transporter via facilitated diffusion (periplasm), no gene assigned.
- 2-Acyl-sn-glycero-3-phosphoethanolamine (n-C16:1) [periplasm] -> 2-Acyl-sn-glycero-3-phosphoethanolamine (n-C16:1) [cytosol]. 2-Acyl-sn-glycero-3-phosphoethanolamine (n-C16:1) transporter via facilitated diffusion (periplasm), no gene assigned.
- 2-Acyl-sn-glycero-3-phosphoethanolamine (n-C18:0) [periplasm] -> 2-Acyl-sn-glycero-3-phosphoethanolamine (n-C18:0) [cytosol]. 2-Acyl-sn-glycero-3-phosphoethanolamine (n-C18:0) transporter via facilitated diffusion (periplasm), no gene assigned.
- 2-Acyl-sn-glycero-3-phosphoethanolamine (n-C18:1) [periplasm] -> 2-Acyl-sn-glycero-3-phosphoethanolamine (n-C18:1) [cytosol]. 2-Acyl-sn-glycero-3-phosphoethanolamine (n-C18:1) transporter via facilitated diffusion (periplasm), no gene assigned.
- 2-Acyl-sn-glycero-3-phosphoglycerol (n-C12:0) [periplasm] -> 2-Acyl-sn-glycero-3-phosphoglycerol (n-C12:0) [cytosol]. 2-Acyl-sn-glycero-3-phosphoglycerol (n-C12:0) transporter via facilitated diffusion (periplasm), no gene assigned.
- 2-Acyl-sn-glycero-3-phosphoglycerol (n-C14:0) [periplasm] -> 2-Acyl-sn-glycero-3-phosphoglycerol (n-C14:0) [cytosol]. 2-Acyl-sn-glycero-3-phosphoglycerol (n-C14:0) transporter via facilitated diffusion (periplasm), no gene assigned.
- 2-Acyl-sn-glycero-3-phosphoglycerol (n-C14:1) [periplasm] -> 2-Acyl-sn-glycero-3-phosphoglycerol (n-C14:1) [cytosol]. 2-Acyl-sn-glycero-3-phosphoglycerol (n-C14:1) transporter via facilitated diffusion (periplasm), no gene assigned.
- 2-Acyl-sn-glycero-3-phosphoglycerol (n-C16:0) [periplasm] -> 2-Acyl-sn-glycero-3-phosphoglycerol (n-C16:0) [cytosol]. 2-Acyl-sn-glycero-3-phosphoglycerol (n-C16:0) transporter via facilitated diffusion (periplasm), no gene assigned.
- 2-Acyl-sn-glycero-3-phosphoglycerol (n-C16:1) [periplasm] -> 2-Acyl-sn-glycero-3-phosphoglycerol (n-C16:1) [cytosol]. 2-Acyl-sn-glycero-3-phosphoglycerol (n-C16:1) transporter via facilitated diffusion (periplasm), no gene assigned.
- 2-Acyl-sn-glycero-3-phosphoglycerol (n-C18:0) [periplasm] -> 2-Acyl-sn-glycero-3-phosphoglycerol (n-C18:0) [cytosol]. 2-Acyl-sn-glycero-3-phosphoglycerol (n-C18:0) transporter via facilitated diffusion (periplasm), no gene assigned.
- 2-Acyl-sn-glycero-3-phosphoglycerol (n-C18:1) [periplasm] -> 2-Acyl-sn-glycero-3-phosphoglycerol (n-C18:1) [cytosol]. 2-Acyl-sn-glycero-3-phosphoglycerol (n-C18:1) transporter via facilitated diffusion (periplasm), no gene assigned.
- Phosphate [cytosol] + D-Glycerate 2-phosphate [periplasm] -> D-Glycerate 2-phosphate [cytosol] + Phosphate [periplasm]. D Glycerate 2 phosphate phosphate antiporter periplasm, no gene assigned.
- H+ [periplasm] + 3,4-Dihydroxybenzoate [periplasm] <-> H+ [cytosol] + 3,4-Dihydroxybenzoate [cytosol]. 3,4DHBZ1t LPAREN pp RPAREN, no gene assigned.
- H+ [periplasm] + 3-Methylbutanoic acid [periplasm] -> H+ [cytosol] + 3-Methylbutanoic acid [cytosol]. H+/Isovalerate symport (periplasm), encoded by WP_017601902.1.
- Sodium [periplasm] + 3-Methylbutanoic acid [periplasm] -> Sodium [cytosol] + 3-Methylbutanoic acid [cytosol]. Na+/Isovalerate symport (periplasm), encoded by WP_017601902.1.
- H+ [periplasm] + 4-Hydroxybenzaldehyde [periplasm] -> H+ [cytosol] + 4-Hydroxybenzaldehyde [cytosol]. 4-hydroxybenzoaldehyde transport in via proton symport  (periplasm), no gene assigned.
- H+ [periplasm] + 4-Hydroxyphenylacetate [periplasm] -> H+ [cytosol] + 4-Hydroxyphenylacetate [cytosol]. 4 hydroxyphenylacetate transport in via proton symport periplasm, encoded by WP_017598571.1.
- H+ [periplasm] + 4-Hydroxy-L-threonine [periplasm] <-> 4-Hydroxy-L-threonine [cytosol] + H+ [cytosol]. 4-hydroxy-L-threonine transport, no gene assigned.
- Acetoacetate [periplasm] + H+ [periplasm] <-> Acetoacetate [cytosol] + H+ [cytosol]. Acetoacetate transport via proton symport  (periplasm), encoded by WP_017598044.1.
- Acetate [periplasm] + H+ [periplasm] <-> Acetate [cytosol] + H+ [cytosol]. Acetate reversible transport via proton symport (periplasm), encoded by WP_017601902.1.
- Acetate [periplasm] + Sodium [periplasm] <-> Acetate [cytosol] + Sodium [cytosol]. Na+/Acetate symport (periplasm), encoded by WP_017601902.1.
- ATP [cytosol] + H2O [cytosol] + D-Alanyl-D-alanine [periplasm] -> ADP [cytosol] + D-Alanyl-D-alanine [cytosol] + H+ [cytosol] + Phosphate [cytosol]. D-alanyl-D-alanine (DalaDala) transport via ABC system (periplasm), encoded by WP_017599507.1 and WP_017599508.1 and WP_017599919.1 and WP_017600488.1 and WP_083924231.1.
- Allantoin [periplasm] + H+ [periplasm] <-> Allantoin [cytosol] + H+ [cytosol]. Allantoin transport in via proton symport (periplasm), encoded by WP_017601909.1.
- L-Asparagine [periplasm] + H+ [periplasm] <-> L-Asparagine [cytosol] + H+ [cytosol]. L-asparagine reversible transport via proton symport (periplasm), no gene assigned.
- Arsenite [cytosol] + Sodium [periplasm] -> Sodium [cytosol] + Arsenite [periplasm]. Arsenite transporter via sodium antiport (periplasm), encoded by WP_017601637.1.
- L-Aspartate [periplasm] + H+ [periplasm] -> L-Aspartate [cytosol] + H+ [cytosol]. L-aspartate transport in via proton symport (periplasm), encoded by WP_017597575.1.
- Butyrate (n-C4:0) [periplasm] + H+ [periplasm] <-> Butyrate (n-C4:0) [cytosol] + H+ [cytosol]. Butyrate transport via proton symport, reversible (periplasm), encoded by WP_017598044.1 or WP_017601902.1.
- Butyrate (n-C4:0) [periplasm] + Sodium [periplasm] -> Butyrate (n-C4:0) [cytosol] + Sodium [cytosol]. Butyrate transport via sodium symport (periplasm), encoded by WP_017601902.1.
- H+ [periplasm] + Benzaldehyde [periplasm] -> H+ [cytosol] + Benzaldehyde [cytosol]. Benzaldehyde transport in via proton symport (periplasm), no gene assigned.
- ATP [cytosol] + H2O [cytosol] + Calcium [periplasm] -> ADP [cytosol] + Calcium [cytosol] + H+ [cytosol] + Phosphate [cytosol]. Calcium transport via ABC system (periplasm) (EC 3.6.3.8), encoded by WP_017597478.1.
- ATP [cytosol] + H2O [cytosol] + Cys-Gly [periplasm] -> ADP [cytosol] + Cys-Gly [cytosol] + H+ [cytosol] + Phosphate [cytosol]. L-Cysteinylglycine (Cys-Gly) transport via ABC system (periplasm), encoded by WP_017599507.1 and WP_017599508.1 and WP_017599919.1 and WP_017600488.1 and WP_083924231.1.
- Choline [periplasm] + H+ [periplasm] -> Choline [cytosol] + H+ [cytosol]. Choline transport via proton symport (periplasm), encoded by WP_017599389.1 or WP_040690304.1.
- CO2 [periplasm] <-> CO2 [cytosol]. CO2 transporter via diffusion (periplasm), spontaneous (no gene).
- Cytosine [periplasm] + H+ [periplasm] -> Cytosine [cytosol] + H+ [cytosol]. Cytosine transport in via proton symport (periplasm), encoded by WP_017598941.1.
- D-Alanine [periplasm] + H+ [periplasm] -> D-Alanine [cytosol] + H+ [cytosol]. D-alanine transport in via proton symport (periplasm), no gene assigned.
- H+ [periplasm] + D Arabinose [cytosol] -> H+ [cytosol] + D Arabinose [periplasm]. D-arabinose transport via proton antiport (periplasm), encoded by WP_017601002.1.
- H+ [periplasm] + Deoxyribose [periplasm] <-> H+ [cytosol] + Deoxyribose [cytosol]. Deoxy D ribose transport via proton symport periplasm, no gene assigned.
- H+ [periplasm] + 1-deoxy-D-xylulose [periplasm] -> 1-deoxy-D-xylulose [cytosol] + H+ [cytosol]. 1-deoxy-d-xyluose transport, no gene assigned.
- Ethanol [periplasm] <-> Ethanol [cytosol]. Ethanol reversible transport via diffusion (periplasm), spontaneous (no gene).
- ATP [cytosol] + CoA [cytosol] + H+ [periplasm] + Isobutyrate [periplasm] -> AMP [cytosol] + H+ [cytosol] + Diphosphate [cytosol] + Isobutyryl-CoA [cytosol]. Fatty-acid--CoA ligase (isobutanoate transport via vectoral Co-A coupling), encoded by WP_017600775.1.
- ATP [cytosol] + CoA [cytosol] + Butyrate (n-C4:0) [periplasm] + H+ [periplasm] -> AMP [cytosol] + Butanoyl-CoA [cytosol] + H+ [cytosol] + Diphosphate [cytosol]. Fatty-acid--CoA ligase (butanoate transport via vectoral Co-A coupling), encoded by WP_017600775.1.
- ATP [cytosol] + CoA [cytosol] + H+ [periplasm] + 3-Methylbutanoic acid [periplasm] -> AMP [cytosol] + H+ [cytosol] + Diphosphate [cytosol] + Isovaleryl-CoA [cytosol]. Fatty-acid--CoA ligase (isovalerate transport via vectoral Co-A coupling), encoded by WP_017600775.1.
- GTP [cytosol] + H2O [cytosol] + Fe2+ [periplasm] -> Fe2+ [cytosol] + GDP [cytosol] + H+ [cytosol] + Phosphate [cytosol]. Iron (II) transport via ABC system (GTP) (periplasm), encoded by WP_017597787.1.
- GTP [cytosol] + H2O [cytosol] + Fe3+ [periplasm] -> Fe3+ [cytosol] + GDP [cytosol] + H+ [cytosol] + Phosphate [cytosol]. Iron (III) transport via ABC system (GTP) (periplasm), encoded by WP_017597787.1.
- ATP [cytosol] + Enterochelin [cytosol] + H2O [cytosol] -> ADP [cytosol] + H+ [cytosol] + Phosphate [cytosol] + Enterochelin [periplasm]. Enterochelin transport2 via ABC system periplasm, encoded by WP_017600192.1.
- Formamide [cytosol] <-> Formamide [periplasm]. Formamide transport, no gene assigned.
- ATP [cytosol] + H2O [cytosol] + Glycerophosphoglycerol [periplasm] -> ADP [cytosol] + Glycerophosphoglycerol [cytosol] + H+ [cytosol] + Phosphate [cytosol]. Sn-glycerol-3-phosphoglycerol transport via ABC system (periplasm), no gene assigned.
- D-Galacturonate [periplasm] + H+ [periplasm] <-> D-Galacturonate [cytosol] + H+ [cytosol]. D-galacturonate transport via proton symport, reversible (periplasm), encoded by WP_017601782.1.
- D-Gluconate [periplasm] + H+ [periplasm] <-> D-Gluconate [cytosol] + H+ [cytosol]. D-gluconate transport via proton symport, reversible (periplasm), encoded by WP_017599514.1.
- D-Glucose [periplasm] + H+ [periplasm] -> D-Glucose [cytosol] + H+ [cytosol]. D-glucose transport in via proton symport (periplasm), encoded by WP_017597970.1 or WP_017599064.1 or WP_017601782.1.
- D-Glucuronate [periplasm] + H+ [periplasm] <-> D-Glucuronate [cytosol] + H+ [cytosol]. D-glucuronate transport via proton symport, reversible (periplasm), encoded by WP_017601782.1.
- ATP [cytosol] + H2O [cytosol] + L-Glutamine [periplasm] -> ADP [cytosol] + L-Glutamine [cytosol] + H+ [cytosol] + Phosphate [cytosol]. L-glutamine transport via ABC system (periplasm) (EC 3.6.3.21), encoded by (WP_017596751.1 and WP_017596752.1) or (WP_017596750.1 and WP_017596752.1 and WP_017598655.1) or (WP_017596750.1 and WP_017597047.1 and WP_017598655.1) or (WP_017597189.1 and WP_017597190.1 and WP_017597191.1 and WP_017597192.1 and WP_017597193.1).
- L-Glutamate [periplasm] + H+ [periplasm] <-> L-Glutamate [cytosol] + H+ [cytosol]. L-glutamate transport via proton symport, reversible (periplasm), encoded by WP_017597575.1.
- Glycerol [cytosol] <-> Glycerol [periplasm]. Glycerol transport via channel (periplasm), spontaneous (no gene).
- Guanosine [periplasm] + H+ [periplasm] -> Guanosine [cytosol] + H+ [cytosol]. Guanosine transport in via proton symport (periplasm), no gene assigned.
- H2O [periplasm] <-> H2O [cytosol]. H2O transport via diffusion (periplasm), spontaneous (no gene).
- H+ [periplasm] + Hexanoate (n-C6:0) [periplasm] <-> H+ [cytosol] + Hexanoate (n-C6:0) [cytosol]. Hexanoate transport via proton symport, reversible (periplasm), encoded by WP_017598044.1.
- ATP [cytosol] + H2O [cytosol] + L-Leucine [periplasm] -> ADP [cytosol] + H+ [cytosol] + L-Leucine [cytosol] + Phosphate [cytosol]. L-leucine transport via ABC system (periplasm), encoded by WP_017597189.1 and WP_017597190.1 and WP_017597191.1 and WP_017597192.1 and WP_017597193.1.
- Methanol [periplasm] <-> Methanol [cytosol]. Methanol reversible transport via diffusion (periplasm), spontaneous (no gene).
- H+ [periplasm] + Mn2+ [periplasm] -> H+ [cytosol] + Mn2+ [cytosol]. Manganese (Mn+2) transport in via proton symport (periplasm), encoded by WP_017597589.1 and WP_017597590.1 and WP_083924096.1.
- 2 H+ [periplasm] + Oxaloacetate [periplasm] -> 2 H+ [cytosol] + Oxaloacetate [cytosol]. Oxaloacetate transport via proton symport 2 H  periplasm, encoded by WP_017598418.1.
- Formate [cytosol] + Oxalate [periplasm] <-> Oxalate [cytosol] + Formate [periplasm]. Oxalate:Formate antiporter (periplasm), no gene assigned.
- ATP [cytosol] + H2O [cytosol] + 1,2-didodecanoyl-sn-glycerol 3-phosphate [cytosol] -> ADP [cytosol] + H+ [cytosol] + Phosphate [cytosol] + 1,2-didodecanoyl-sn-glycerol 3-phosphate [periplasm]. Phosphatidate transport via ABC system (n-C12:0, periplasm), encoded by WP_017600191.1.
- ATP [cytosol] + H2O [cytosol] + 1,2-ditetradecanoyl-sn-glycerol 3-phosphate [cytosol] -> ADP [cytosol] + H+ [cytosol] + Phosphate [cytosol] + 1,2-ditetradecanoyl-sn-glycerol 3-phosphate [periplasm]. Phosphatidate transport via ABC system (n-C14:0, periplasm), encoded by WP_017600191.1.
- ATP [cytosol] + H2O [cytosol] + 1,2-ditetradec-7-enoyl-sn-glycerol 3-phosphate [cytosol] -> ADP [cytosol] + H+ [cytosol] + Phosphate [cytosol] + 1,2-ditetradec-7-enoyl-sn-glycerol 3-phosphate [periplasm]. Phosphatidate transport via ABC system (n-C14:1, periplasm), encoded by WP_017600191.1.
- ATP [cytosol] + H2O [cytosol] + 1,2-dihexadec-9-enoyl-sn-glycerol 3-phosphate [cytosol] -> ADP [cytosol] + H+ [cytosol] + Phosphate [cytosol] + 1,2-dihexadec-9-enoyl-sn-glycerol 3-phosphate [periplasm]. Phosphatidate transport via ABC system (n-C16:1, periplasm), encoded by WP_017600191.1.
- ATP [cytosol] + H2O [cytosol] + 1,2-dioctadecanoyl-sn-glycerol 3-phosphate [cytosol] -> ADP [cytosol] + H+ [cytosol] + Phosphate [cytosol] + 1,2-dioctadecanoyl-sn-glycerol 3-phosphate [periplasm]. Phosphatidate transport via ABC system (n-C18:0, periplasm), encoded by WP_017600191.1.
- ATP [cytosol] + H2O [cytosol] + 1,2-dioctadec-11-enoyl-sn-glycerol 3-phosphate [cytosol] -> ADP [cytosol] + H+ [cytosol] + Phosphate [cytosol] + 1,2-dioctadec-11-enoyl-sn-glycerol 3-phosphate [periplasm]. Phosphatidate transport via ABC system (n-C18:1, periplasm), encoded by WP_017600191.1.
- Sodium [periplasm] + Phenylacetic acid [periplasm] <-> Sodium [cytosol] + Phenylacetic acid [cytosol]. Phenylacetic acid transport via sodium symport MSF, no gene assigned.
- ATP [cytosol] + H2O [cytosol] + Phosphatidylethanolamine (didodecanoyl, n-C12:0) [cytosol] -> ADP [cytosol] + H+ [cytosol] + Phosphate [cytosol] + Phosphatidylethanolamine (didodecanoyl, n-C12:0) [periplasm]. Phosphatidylethanolamine transport via ABC system (n-C12:0, periplasm), encoded by WP_017600191.1 or WP_017600192.1.
- ATP [cytosol] + H2O [cytosol] + Phosphatidylethanolamine (ditetradecanoyl, n-C14:0) [cytosol] -> ADP [cytosol] + H+ [cytosol] + Phosphate [cytosol] + Phosphatidylethanolamine (ditetradecanoyl, n-C14:0) [periplasm]. Phosphatidylethanolamine transport via ABC system (n-C14:0, periplasm), encoded by WP_017600191.1.
- ATP [cytosol] + H2O [cytosol] + Phosphatidylethanolamine (ditetradec-7-enoyl, n-C14:1) [cytosol] -> ADP [cytosol] + H+ [cytosol] + Phosphate [cytosol] + Phosphatidylethanolamine (ditetradec-7-enoyl, n-C14:1) [periplasm]. Phosphatidylethanolamine transport via ABC system (n-C14:1, periplasm), encoded by WP_017600191.1.
- ATP [cytosol] + H2O [cytosol] + Phosphatidylethanolamine (dihexadecanoyl, n-C16:0) [cytosol] -> ADP [cytosol] + H+ [cytosol] + Phosphate [cytosol] + Phosphatidylethanolamine (dihexadecanoyl, n-C16:0) [periplasm]. Phosphatidylethanolamine transport via ABC system (n-C16:0, periplasm), encoded by WP_017600191.1 or WP_017600192.1.
- ATP [cytosol] + H2O [cytosol] + Phosphatidylethanolamine (dihexadec-9enoyl, n-C16:1) [cytosol] -> ADP [cytosol] + H+ [cytosol] + Phosphate [cytosol] + Phosphatidylethanolamine (dihexadec-9enoyl, n-C16:1) [periplasm]. Phosphatidylethanolamine transport via ABC system (n-C16:1, periplasm), encoded by WP_017600191.1 or WP_017600192.1.
- ATP [cytosol] + H2O [cytosol] + Phosphatidylethanolamine (dioctadecanoyl, n-C18:0) [cytosol] -> ADP [cytosol] + H+ [cytosol] + Phosphate [cytosol] + Phosphatidylethanolamine (dioctadecanoyl, n-C18:0) [periplasm]. Phosphatidylethanolamine transport via ABC system (n-C18:0, periplasm), encoded by WP_017600191.1 or WP_017600192.1.
- ATP [cytosol] + H2O [cytosol] + Phosphatidylethanolamine (dioctadec-11-enoyl, n-C18:1) [cytosol] -> ADP [cytosol] + H+ [cytosol] + Phosphate [cytosol] + Phosphatidylethanolamine (dioctadec-11-enoyl, n-C18:1) [periplasm]. Phosphatidylethanolamine transport via ABC system (n-C18:1, periplasm), encoded by WP_017600191.1 or WP_017600192.1.
- ATP [cytosol] + H2O [cytosol] + Phosphatidylglycerol (didodecanoyl, n-C12:0) [cytosol] -> ADP [cytosol] + H+ [cytosol] + Phosphate [cytosol] + Phosphatidylglycerol (didodecanoyl, n-C12:0) [periplasm]. Phosphatidylglycerol transport via ABC system (n-C12:0, periplasm), encoded by WP_017600191.1.
- ATP [cytosol] + H2O [cytosol] + Phosphatidylglycerol (ditetradecanoyl, n-C14:0) [cytosol] -> ADP [cytosol] + H+ [cytosol] + Phosphate [cytosol] + Phosphatidylglycerol (ditetradecanoyl, n-C14:0) [periplasm]. Phosphatidylglycerol transport via ABC system (n-C14:0, periplasm), encoded by WP_017600191.1.
- ATP [cytosol] + H2O [cytosol] + Phosphatidylglycerol (ditetradec-7-enoyl, n-C14:1) [cytosol] -> ADP [cytosol] + H+ [cytosol] + Phosphate [cytosol] + Phosphatidylglycerol (ditetradec-7-enoyl, n-C14:1) [periplasm]. Phosphatidylglycerol transport via ABC system (n-C14:1, periplasm), encoded by WP_017600191.1.
- ATP [cytosol] + H2O [cytosol] + Phosphatidylglycerol (dihexadecanoyl, n-C16:0) [cytosol] -> ADP [cytosol] + H+ [cytosol] + Phosphate [cytosol] + Phosphatidylglycerol (dihexadecanoyl, n-C16:0) [periplasm]. Phosphatidylglycerol transport via ABC system (n-C16:0, periplasm), encoded by WP_017600191.1.
- ATP [cytosol] + H2O [cytosol] + Phosphatidylglycerol (dihexadec-9-enoyl, n-C16:1) [cytosol] -> ADP [cytosol] + H+ [cytosol] + Phosphate [cytosol] + Phosphatidylglycerol (dihexadec-9-enoyl, n-C16:1) [periplasm]. Phosphatidylglycerol transport via ABC system (n-C16:1, periplasm), encoded by WP_017600191.1.
- ATP [cytosol] + H2O [cytosol] + Phosphatidylglycerol (dioctadecanoyl, n-C18:0) [cytosol] -> ADP [cytosol] + H+ [cytosol] + Phosphate [cytosol] + Phosphatidylglycerol (dioctadecanoyl, n-C18:0) [periplasm]. Phosphatidylglycerol transport via ABC system (n-C18:0, periplasm), encoded by WP_017600191.1.
- ATP [cytosol] + H2O [cytosol] + Phosphatidylglycerol (dioctadec-11-enoyl, n-C18:1) [cytosol] -> ADP [cytosol] + H+ [cytosol] + Phosphate [cytosol] + Phosphatidylglycerol (dioctadec-11-enoyl, n-C18:1) [periplasm]. Phosphatidylglycerol transport via ABC system (n-C18:1, periplasm), encoded by WP_017600191.1.
- ATP [cytosol] + H2O [cytosol] + Phosphatidylglycerophosphate (dihexadecanoyl, n-C16:0) [cytosol] -> ADP [cytosol] + H+ [cytosol] + Phosphate [cytosol] + Phosphatidylglycerophosphate (dihexadecanoyl, n-C16:0) [periplasm]. Phosphatidylglycerophosphate transport via ABC system (n-C16:0, periplasm), encoded by WP_017600191.1 or WP_017600192.1.
- ATP [cytosol] + H2O [cytosol] + Protoheme [cytosol] -> ADP [cytosol] + H+ [cytosol] + Phosphate [cytosol] + Protoheme [periplasm]. Protoheme transport via ABC system (periplasm) (EC 3.6.3.41), no gene assigned.
- H2O [cytosol] + Diphosphate [cytosol] -> 2 Phosphate [cytosol] + H+ [periplasm]. Inorganic diphosphatase (one proton translocation) (periplasm) (EC 3.6.1.1), encoded by WP_017602125.1.
- H+ [periplasm] + Propionate (n-C3:0) [periplasm] -> H+ [cytosol] + Propionate (n-C3:0) [cytosol]. H+/Propionate symporter (periplasm), encoded by WP_017601902.1.
- Sodium [periplasm] + Propionate (n-C3:0) [periplasm] -> Sodium [cytosol] + Propionate (n-C3:0) [cytosol]. Na+/Propionate symporter (periplasm), encoded by WP_017601902.1 or WP_040691921.1.
- ATP [cytosol] + H2O [cytosol] + L-Proline [periplasm] -> ADP [cytosol] + H+ [cytosol] + Phosphate [cytosol] + L-Proline [cytosol]. L-proline transport via ABC system (periplasm), encoded by (WP_017601235.1 and WP_040691248.1) or (WP_017597189.1 and WP_017597190.1 and WP_017597191.1 and WP_017597192.1 and WP_017597193.1).
- H+ [periplasm] + L-Proline [periplasm] <-> H+ [cytosol] + L-Proline [cytosol]. L-proline reversible transport via proton symport (periplasm), no gene assigned.
- Sodium [periplasm] + L-Proline [periplasm] -> Sodium [cytosol] + L-Proline [cytosol]. Na+/Proline-L symporter (periplasm), encoded by WP_040691921.1.
- ATP [cytosol] + H2O [cytosol] + Putrescine [periplasm] -> ADP [cytosol] + H+ [cytosol] + Phosphate [cytosol] + Putrescine [cytosol]. Putrescine transport via ABC system (periplasm) (EC 3.6.3.31), encoded by WP_017598606.1 and WP_017598608.1 and WP_017598609.1 and WP_040689165.1.
- H+ [periplasm] + Putrescine [periplasm] -> H+ [cytosol] + Putrescine [cytosol]. Putrescine transport in via proton symport, encoded by WP_017597662.1.
- H+ [periplasm] + Pyruvate [periplasm] <-> H+ [cytosol] + Pyruvate [cytosol]. Pyruvate reversible transport via proton symport (periplasm), encoded by WP_017601902.1.
- Sodium [periplasm] + Pyruvate [periplasm] -> Sodium [cytosol] + Pyruvate [cytosol]. Pyruvate transport via sodium symport, encoded by WP_017601902.1.
- ATP [cytosol] + H2O [cytosol] + D-Ribose [periplasm] -> ADP [cytosol] + H+ [cytosol] + Phosphate [cytosol] + D-Ribose [cytosol]. D-ribose transport via ABC system (periplasm) (EC 3.6.3.17), encoded by WP_017597983.1.
- ATP [cytosol] + H2O [cytosol] + Salmochelin-S4 [cytosol] -> ADP [cytosol] + H+ [cytosol] + Phosphate [cytosol] + Salmochelin-S4 [periplasm]. Salmochelin S4 transport via ABC system periplasm, encoded by WP_017600192.1.
- H+ [periplasm] + Shikimate [periplasm] -> H+ [cytosol] + Shikimate [cytosol]. Shikimate transport in via proton symport (periplasm), encoded by WP_040691764.1.
- ATP [cytosol] + H2O [cytosol] + Taurine [periplasm] -> ADP [cytosol] + H+ [cytosol] + Phosphate [cytosol] + Taurine [cytosol]. Taurine transport via ABC system (periplasm) (EC 3.6.3.36), no gene assigned.
- L-Threonine [cytosol] + H+ [periplasm] -> H+ [cytosol] + L-Threonine [periplasm]. L-threonine efflux transport via proton antiport (periplasm), encoded by WP_017598418.1.
- H+ [periplasm] + 4-Hydroxybenzoate [periplasm] <-> 4-Hydroxybenzoate [cytosol] + H+ [cytosol]. UHBZ1t LPAREN pp RPAREN, no gene assigned.
- Urea [periplasm] <-> Urea [cytosol]. Urea transport via facilitate diffusion (periplasm), no gene assigned.
- H+ [periplasm] + Uridine [periplasm] <-> H+ [cytosol] + Uridine [cytosol]. Uridine transport in via proton symport (periplasm), no gene assigned.
- ATP [cytosol] + H2O [cytosol] + L-Arginine [periplasm] -> ADP [cytosol] + L-Arginine [cytosol] + H+ [cytosol] + Phosphate [cytosol]. L-arginine transport via ABC system (periplasm) (EC 3.6.3.21), encoded by WP_017596751.1 and WP_017596752.1.
- Ornithine [cytosol] + L-Arginine [periplasm] <-> L-Arginine [cytosol] + Ornithine [periplasm]. Arginine/ornithine antiporter (periplasm), encoded by WP_017597390.1.
- L-Arginine [cytosol] + H+ [periplasm] -> H+ [cytosol] + L-Arginine [periplasm]. L-arginine transport out via proton antiport (cytoplasm to periplasm), encoded by WP_051059118.1.
- H+ [periplasm] + Arsenate [periplasm] <-> Arsenate [cytosol] + H+ [cytosol]. Arsenate reversible transport via symport (periplasm), no gene assigned.
- Arsenate [cytosol] + Sodium [periplasm] -> Sodium [cytosol] + Arsenate [periplasm]. Arsenate transporter via sodium antiport (periplasm), encoded by WP_017601637.1.
- ATP [cytosol] + H2O [cytosol] + L-Cysteine [periplasm] -> ADP [cytosol] + L-Cysteine [cytosol] + H+ [cytosol] + Phosphate [cytosol]. L-cysteine uptake via ABC system (periplasm) (EC 3.6.3.21), encoded by WP_017596751.1 and WP_017596752.1 and WP_026127608.1.
- L-Cysteine [cytosol] -> L-Cysteine [periplasm]. L-cysteine export via facilitated transport, encoded by WP_017597243.1.
- ATP [cytosol] + Reduced glutathione [cytosol] + H2O [cytosol] -> ADP [cytosol] + H+ [cytosol] + Phosphate [cytosol] + Reduced glutathione [periplasm]. Glutathione export via ABC system (cytoplasm to periplasm), encoded by WP_086003020.1.
- ATP [cytosol] + H2O [cytosol] + Reduced glutathione [periplasm] -> ADP [cytosol] + Reduced glutathione [cytosol] + H+ [cytosol] + Phosphate [cytosol]. Reduced glutathione via ABC system (periplasm), encoded by (WP_017598957.1 and WP_017599480.1 and WP_017599483.1 and WP_026127402.1) or (WP_017599480.1 and WP_017599481.1 and WP_017599483.1 and WP_026127402.1).
- ATP [cytosol] + H2O [cytosol] + L-Lysine [periplasm] -> ADP [cytosol] + H+ [cytosol] + L-Lysine [cytosol] + Phosphate [cytosol]. L-lysine transport via ABC system (periplasm) (EC 3.6.3.21), encoded by WP_017596751.1 and WP_017596752.1.
- L-Lysine [cytosol] + H+ [periplasm] -> H+ [cytosol] + L-Lysine [periplasm]. L-lysine transport out via proton antiport (cytoplasm to periplasm), encoded by WP_017600700.1 or WP_051059118.1.
- H+ [periplasm] + Melibiose [periplasm] -> H+ [cytosol] + Melibiose [cytosol]. Melibiose transport in via symport (periplasm), encoded by WP_017598265.1.
- Melibiose [cytosol] + H+ [periplasm] -> H+ [cytosol] + Melibiose [periplasm]. Melibiose transport in via antiport (periplasm), no gene assigned.
- ATP [cytosol] + H2O [cytosol] + Spermidine [periplasm] -> ADP [cytosol] + H+ [cytosol] + Phosphate [cytosol] + Spermidine [cytosol]. Spermidine transport via ABC system (periplasm) (EC 3.6.3.31), encoded by WP_017598606.1 and WP_017598608.1 and WP_017598609.1 and WP_040689165.1.
- Spermidine [cytosol] + H+ [periplasm] -> H+ [cytosol] + Spermidine [periplasm]. Spermidine transport out via proton antiport (periplasm), encoded by WP_017600482.1 and WP_017601895.1.